Pyridoxal phosphate biosynthesis in Neorhizobium galegae bv. orientalis HAMBI 540

Genome GCF_000731315.1 (Alphaproteobacteria); 6 of 8 orthologous groups present.

- PdxB, 4-phosphoerythronate dehydrogenase (COG1052; EC 1.1.1.290): RG540_RS00465 (WP_038583499.1, 316 aa), RG540_RS21245 (WP_038592135.1, 334 aa), RG540_RS22610 (WP_051909929.1, 301 aa), RG540_RS22970 (WP_051909704.1, 324 aa), RG540_RS23740 (WP_041364091.1, 315 aa), RG540_RS28910 (WP_051909892.1, 333 aa)
- dxs, Deoxyxylulose-5-phosphate synthase (COG1154; EC 2.2.1.7): RG540_RS02535 (WP_038584210.1, 639 aa)
- pdxA, 4-hydroxy-L-threonine phosphate dehydrogenase PdxA (COG1995; EC 1.1.1.262): RG540_RS05205 (WP_038585378.1, 338 aa), RG540_RS30910 (WP_041366190.1, 315 aa)
- pdxJ, Pyridoxine 5'-phosphate synthase PdxJ (COG0854; EC 2.6.99.2): RG540_RS10410 (WP_038587419.1, 250 aa)
- pdxK, Pyridoxal/pyridoxine/pyridoxamine kinase (COG2240; EC 2.7.1.35): RG540_RS19890 (WP_038591519.1, 290 aa)
- pdxH, Pyridoxine/pyridoxamine 5'-phosphate oxidase (COG0259; EC 1.4.3.5): RG540_RS02745 (WP_038584264.1, 206 aa)
Not found in this genome: SNZ1 (COG0214), SNZ2 (COG0311)
